AGORA2 Lachnospiraceae nov ERR1022308: Vitamin B2 metabolism
Organism: Lachnospiraceae nov ERR1022308
4 reactions and 7 genes.
Reactions are grouped by the subsystem they have in other AGORA2 strains.

1. GTP diphosphokinase, EC 2.7.6.5
   ATP + GTP -> AMP + Guanosine 3-diphosphate 5-triphosphate + H+  (cytoplasm)
   Genes: ERR1022308.contigs.RAST.CDS.4801 or ERR1022308.contigs.RAST.CDS.4537 or ERR1022308.contigs.RAST.CDS.5349 or ERR1022308.contigs.RAST.CDS.6161
   MetaNetX MNXR69192

2. 5-Nucleotidase (dTMP), EC 3.1.3.35, 3.1.3.5, 3.1.3.89
   H2O + NMN -> phosphate + N-Ribosylnicotinamide  (cytoplasm)
   Genes: ERR1022308.contigs.RAST.CDS.4826 or ERR1022308.contigs.RAST.CDS.3355
   MetaNetX MNXR15016

3. Riboflavin Kinase, EC 2.7.1.26
   ATP + Riboflavin -> ADP + FMN + H+  (cytoplasm)
   Genes: ERR1022308.contigs.RAST.CDS.1934 and ERR1022308.contigs.RAST.CDS.1934
   KEGG R00549; MetaNetX MNXR103429

4. FMN Adenylyltransferase, EC 2.7.7.2
   ATP + FMN + H+ -> FAD + Diphosphate  (cytoplasm)
   Genes: ERR1022308.contigs.RAST.CDS.1934 and ERR1022308.contigs.RAST.CDS.1934
   Rhea 17240; KEGG R00161; MetaNetX MNXR95501

Genes: ERR1022308.contigs.RAST.CDS.1934, ERR1022308.contigs.RAST.CDS.4801, ERR1022308.contigs.RAST.CDS.4537, ERR1022308.contigs.RAST.CDS.5349, ERR1022308.contigs.RAST.CDS.6161, ERR1022308.contigs.RAST.CDS.4826, ERR1022308.contigs.RAST.CDS.3355